Carbamoyl phosphate degradation in Catellicoccus marimammalium M35/04/3

Class: Metabolic intermediate metabolism. Proteins placed by automatic annotation (unreviewed entries).

Sub-pathway: CO(2) and NH(3) from carbamoyl phosphate
Step 1 of 1: carbamate kinase (EC 2.7.2.2). Genes: C683_0110 (K8ZQJ5)
  hydrogencarbonate + NH4(+) + ATP = carbamoyl phosphate + ADP + H2O + H(+) [RHEA:10152]
